Transport, Outer Membrane in Turneriella parva DSM 21527
Subsystem of EMBL GEMs Turneriella parva DSM 21527, a genome-scale metabolic model of Turneriella parva DSM 21527. It holds 10 reactions and 2 genes.
The model file names no subsystems; reactions are grouped by the subsystem or pathway that their identifiers have in BiGG, VMH, KEGG or MetaCyc, so a group may be only a fragment of its pathway.

1. 3OXOADPt LPAREN ex RPAREN
   3-Oxoadipate [extracellular space] <=> 3-Oxoadipate [periplasm]

2. 4-hydroxybenzaldehyde transport via diffusion (extracellular to periplasm)
   4-Hydroxybenzaldehyde [extracellular space] <=> 4-Hydroxybenzaldehyde [periplasm]
   Genes: WP_014804291.1 or WP_041948518.1

3. Arsenate transporter (extracellular to periplasm)
   Arsenate [extracellular space] <=> Arsenate [periplasm]
   Genes: WP_014804291.1 or WP_041948518.1

4. Benzaldehyde transport via diffusion (Extra-organism to periplasm)
   Benzaldehyde [periplasm] <=> Benzaldehyde [extracellular space]
   Genes: WP_014804291.1 or WP_041948518.1

5. Cromate transport via diffusion (extracellular to periplasm)
   Chromate [extracellular space] <=> Chromate [periplasm]
   Genes: WP_014804291.1 or WP_041948518.1

6. Guanine transport via diffusion (extracellular to periplasm)
   Guanine [extracellular space] <=> Guanine [periplasm]
   Genes: WP_014804291.1 or WP_041948518.1

7. KDO(2)-lipid IV A transport via vector (periplasm to extracellular)
   KDO(2)-lipid IV(A) [periplasm] => KDO(2)-lipid IV(A) [extracellular space]

8. Oxalate:Formate antiporter (extracellular to periplasm)
   Oxalate [extracellular space] <=> Oxalate [periplasm]
   Genes: WP_014804291.1 or WP_041948518.1

9. Propanol transport via diffusion (extracellular to periplasm)
   1-Propanol [extracellular space] <=> 1-Propanol [periplasm]
   Genes: WP_014804291.1 or WP_041948518.1

10. Toluene  outer membrane porin transport
   Toluene [extracellular space] <=> Toluene [periplasm]
   Genes: WP_014804291.1 or WP_041948518.1